A KEGG organism pathway
Organism: Cupriavidus cauae (Prokaryotes > Bacteria > Betaproteobacteria > Cupriavidus)
The steps and any description are KEGG's general ones. This genome's genes are matched to them by orthology.

Genes:
* KZ686_19950: glycosyltransferase WbuB [K03208]
* KZ686_19935: putative colanic acid biosynthesis acetyltransferase [K03818; EC 2.3.1.-]
* pgaC (KZ686_01575): poly-beta-1,6 N-acetyl-D-glucosamine synthase [K11936; EC 2.4.1.-]
* pgaD (KZ686_01570): poly-beta-1,6-N-acetyl-D-glucosamine biosynthesis protein PgaD [K11937]
* cysE (KZ686_09325): serine O-acetyltransferase [K00640; EC 2.3.1.30]

Name of this pathway: Exopolysaccharide biosynthesis - Cupriavidus cauae
KEGG pathway ccax00543
Class: Metabolism > Glycan biosynthesis and metabolism

Extracellular polysaccharides or exopolysaccharides (EPS) are diverse macromolecules synthesized by microorganisms and secreted into the surrounding environment. Major parts of biofilms for bacterial communities are formed by exopolysaccharides, such as colonic acid, alginate, Psl polysaccharide, poly-N-acetyl-glucosamine and vibrio polysaccharide. Other examples of EPSs include amylovoran and stewartan in plant-pathogenic bacteria, as well as industrially used xanthan.
